Organism: Zea mays Oh7B
Source: MaizeGDB_E2P2_Oh7B E2P2 pathway table (computationally predicted pathway/genome database)
The source copy stores no step order; order and directions below are inferred from shared metabolites.

Steps:
1. L-tyrosine + dioxygen + a reduced [NADPH-hemoprotein reductase] => N-hydroxy-L-tyrosine + H2O + an oxidized [NADPH-hemoprotein reductase] + H+ (EC 1.14.13.41)
   no enzyme is linked to this step in the database
2. N-hydroxy-L-tyrosine + dioxygen + a reduced [NADPH-hemoprotein reductase] => N,N-dihydroxy-L-tyrosine + an oxidized [NADPH-hemoprotein reductase] + H2O (EC 1.14.13.41)
   no enzyme is linked to this step in the database
3. H+ + N,N-dihydroxy-L-tyrosine => (E)-4-hydroxyphenylacetaldehyde oxime + CO2 + H2O (EC 1.14.13.41)
   no enzyme is linked to this step in the database
4. (E)-4-hydroxyphenylacetaldehyde oxime + dioxygen + a reduced [NADPH-hemoprotein reductase] => 1-aci-nitro-2-(4-hydroxyphenyl)ethane + an oxidized [NADPH-hemoprotein reductase] + H2O
   no enzyme is linked to this step in the database
5. 1-aci-nitro-2-(4-hydroxyphenyl)ethane + glutathione => (E)-1-(glutathion-S-yl)-N-hydroxy-2-(4-hydroxyphenyl)ethan-1-imine + H2O (spontaneous)
6. (E)-1-(glutathion-S-yl)-N-hydroxy-2-(4-hydroxyphenyl)ethan-1-imine + H2O => (E)-1-(L-cysteinylglycin-S-yl)-N-hydroxy-2-(4-hydroxyphenyl)ethan-1-imine + L-glutamate (EC 3.4.19.16)
   enzyme: glucosinolate gamma-glutamyl hydrolase, encoded by Zm00038ab054840, Zm00038ab101940, Zm00038ab210130, Zm00038ab220960
7. (E)-1-(L-cysteinylglycin-S-yl)-N-hydroxy-2-(4-hydroxyphenyl)ethan-1-imine + H2O => (E)-1-(L-cystein-S-yl)-N-hydroxy-2-(4-hydroxyphenyl)ethan-1-imine + glycine (EC 3.4.13.23)
   no enzyme is linked to this step in the database
8. (E)-1-(L-cystein-S-yl)-N-hydroxy-2-(4-hydroxyphenyl)ethan-1-imine + H2O => (Z)-N-hydroxy-2-(4-hydroxyphenyl)acetimidothioate + pyruvate + ammonium + H+ (EC 4.4.1.13)
   no enzyme is linked to this step in the database
9. (E)-1-(L-cysteinylglycin-S-yl)-N-hydroxy-2-(4-hydroxyphenyl)ethan-1-imine + H2O => (Z)-N-hydroxy-2-(4-hydroxyphenyl)acetimidothioate + L-seryl-glycine + H+ (EC 4.4.1.M2)
   no enzyme is linked to this step in the database
   follows step 6
10. UDP-α-D-glucose + (Z)-N-hydroxy-2-(4-hydroxyphenyl)acetimidothioate => desulfosinalbin + UDP (EC 2.4.1.195)
   no enzyme is linked to this step in the database
   follows step 8
11. 3'-phosphoadenylyl-sulfate + desulfosinalbin => adenosine 3',5'-bisphosphate + sinalbin + H+ (EC 2.8.2.24)
   enzyme: aromatic desulfoglucosinolate sulfotransferase, encoded by Zm00038ab054590

Genes (5): Zm00038ab054840, Zm00038ab101940, Zm00038ab210130, Zm00038ab220960, Zm00038ab054590

This is the pathway glucosinolate biosynthesis from tyrosine

Identifier: PWY-7901
Pathway class: Glucosinolate Biosynthesis
Expected taxonomic range: Brassicales
